A KEGG organism pathway
Organism: Thermomonospora curvata (Prokaryotes > Bacteria > Actinomycetota > Thermomonospora)
Genes are placed on KEGG's reference pathway by orthology. The organism may not use every step.

Reaction sequence 1:
1) Acetyl-CoA <=> Acetyl phosphate. Acetyl-CoA + Orthophosphate <=> CoA + Acetyl phosphate (R00230, EC 2.3.1.8). Catalysed by phosphate acetyltransferase: Tcur_2093.
2) Acetyl phosphate <=> Acetate. ATP + Acetate <=> ADP + Acetyl phosphate (R00315, EC 2.7.2.1). Catalysed by acetate kinase: Tcur_1272.

Reaction sequence 2 (genes listed for only part of it):
1) Acetyl-CoA => Pyruvate. 2 Reduced ferredoxin + Acetyl-CoA + CO2 + 2 H+ <=> 2 Oxidized ferredoxin + Pyruvate + CoA (R01196, EC 1.2.7.11). Catalysed by 2-oxoglutarate/2-oxoacid ferredoxin oxidoreductase subunit alpha: Tcur_4391; 2-oxoglutarate/2-oxoacid ferredoxin oxidoreductase subunit beta: Tcur_4392.
2) Pyruvate => Phosphoenolpyruvate. ATP + Pyruvate + Orthophosphate <=> AMP + Phosphoenolpyruvate + Diphosphate (R00206, EC 2.7.9.1). Catalysed by pyruvate, orthophosphate dikinase: Tcur_2566, Tcur_3217.
3) Phosphoenolpyruvate => Oxaloacetate. Orthophosphate + Oxaloacetate <=> H2O + Phosphoenolpyruvate + CO2 (R00345, EC 4.1.1.31). Catalysed by phosphoenolpyruvate carboxylase: Tcur_4129.
4) Oxaloacetate => (S)-Malate. (S)-Malate + NAD+ <=> Oxaloacetate + NADH + H+ (R00342, EC 1.1.1.37). Catalysed by malate dehydrogenase: Tcur_4209.
5) (S)-Malate <=> Fumarate. (S)-Malate <=> Fumarate + H2O (R01082, EC 4.2.1.2). Catalysed by fumarate hydratase, class I: Tcur_1080; fumarate hydratase, class II: Tcur_1078.
6) Fumarate <=> Succinate. Quinone + Succinate <=> Hydroquinone + Fumarate (R02164, EC 1.3.5.1). Catalysed by succinate dehydrogenase flavoprotein subunit: Tcur_1116, Tcur_1122; succinate dehydrogenase iron-sulfur subunit: Tcur_1117, Tcur_1121; succinate dehydrogenase cytochrome b subunit: Tcur_1123.
7) Succinate => Succinyl-CoA. ATP + Succinate + CoA <=> ADP + Orthophosphate + Succinyl-CoA (R00405, EC 6.2.1.5). Catalysed by succinyl-CoA synthetase alpha subunit: Tcur_4220; succinyl-CoA synthetase beta subunit: Tcur_4221.
8) Succinyl-CoA => 2-Oxoglutarate. 2 Reduced ferredoxin + Succinyl-CoA + CO2 + 2 H+ <=> 2 Oxidized ferredoxin + 2-Oxoglutarate + CoA (R01197, EC 1.2.7.11, 1.2.7.3). Catalysed by 2-oxoglutarate/2-oxoacid ferredoxin oxidoreductase subunit alpha: Tcur_4391; 2-oxoglutarate/2-oxoacid ferredoxin oxidoreductase subunit beta: Tcur_4392.
9) 2-Oxoglutarate => Isocitrate. Isocitrate + NADP+ <=> 2-Oxoglutarate + CO2 + NADPH + H+ (R00267, EC 1.1.1.42). Catalysed by isocitrate dehydrogenase: Tcur_4210.
10) Isocitrate => cis-Aconitate. Isocitrate <=> cis-Aconitate + H2O (R01900, EC 4.2.1.3). Catalysed by aconitate hydratase: Tcur_1749.
11) cis-Aconitate => Citrate. Citrate <=> cis-Aconitate + H2O (R01325, EC 4.2.1.3). Catalysed by aconitate hydratase: Tcur_1749.
12) Citrate => (3S)-Citryl-CoA. Reaction R01322. No gene is listed for this step.
13) (3S)-Citryl-CoA => Oxaloacetate + Acetyl-CoA. Reaction R00354. No gene is listed for this step.

Further reactions:
  Acetyl-CoA => Malonyl-CoA. ATP + Acetyl-CoA + HCO3- <=> ADP + Orthophosphate + Malonyl-CoA (R00742, EC 6.4.1.2). Catalysed by acetyl-CoA carboxylase, biotin carboxylase subunit: Tcur_3703; acetyl-CoA carboxylase biotin carboxyl carrier protein: Tcur_3702.
  (S)-Methylmalonyl-CoA => (R)-Methylmalonyl-CoA. (R)-Methylmalonyl-CoA <=> (S)-Methylmalonyl-CoA (R02765, EC 5.1.99.1). Catalysed by methylmalonyl-CoA/ethylmalonyl-CoA epimerase: Tcur_3891.
  (R)-Methylmalonyl-CoA <=> Succinyl-CoA (R00833, EC 5.4.99.2). Catalysed by methylmalonyl-CoA mutase: Tcur_2505, Tcur_2506.
  2-Methylfumaryl-CoA <=> 3-Methylfumaryl-CoA (R09283, EC 5.4.1.3). Catalysed by 2-methylfumaryl-CoA isomerase: Tcur_4637.
  4-Hydroxybutyryl-CoA => Crotonoyl-CoA. 4-Hydroxybutyryl-CoA <=> Crotonoyl-CoA + H2O (R10782, EC 4.2.1.120). Catalysed by 4-hydroxybutyryl-CoA dehydratase / vinylacetyl-CoA-Delta-isomerase: Tcur_0955.
  Acetoacetyl-CoA => Acetyl-CoA. 2 Acetyl-CoA <=> CoA + Acetoacetyl-CoA (R00238, EC 2.3.1.16, 2.3.1.9). Catalysed by acetyl-CoA C-acetyltransferase: Tcur_3474, Tcur_3495, Tcur_3981, Tcur_1472, Tcur_2713, Tcur_1860, Tcur_3654, Tcur_3890, Tcur_0842, Tcur_1045, Tcur_4616.
  10-Formyltetrahydrofolate => 5,10-Methenyltetrahydrofolate. 5,10-Methenyltetrahydrofolate + H2O <=> 10-Formyltetrahydrofolate + H+ (R01655, EC 3.5.4.9). Catalysed by methylenetetrahydrofolate dehydrogenase (NADP+) / methenyltetrahydrofolate cyclohydrolase: Tcur_4213.
  5,10-Methenyltetrahydrofolate => 5,10-Methylenetetrahydrofolate. 5,10-Methylenetetrahydrofolate + NADP+ <=> 5,10-Methenyltetrahydrofolate + NADPH (R01220, EC 1.5.1.5). Catalysed by methylenetetrahydrofolate dehydrogenase (NADP+) / methenyltetrahydrofolate cyclohydrolase: Tcur_4213.
  5,10-Methylenetetrahydrofolate => 5-Methyltetrahydrofolate. 5-Methyltetrahydrofolate + NAD+ <=> 5,10-Methylenetetrahydrofolate + NADH + H+ (R07168, EC 1.5.1.54). Catalysed by methylenetetrahydrofolate reductase (NADH): Tcur_3026.
  Acetate => Acetyl-CoA. ATP + Acetate + CoA <=> AMP + Diphosphate + Acetyl-CoA (R00235, EC 6.2.1.1). Catalysed by acetyl-CoA synthetase: Tcur_4841, Tcur_0883.

Name of this pathway: Carbon fixation pathways in prokaryotes - Thermomonospora curvata
KEGG pathway tcu00720
Class: Metabolism > Energy metabolism

Modules complete in this genome:
  Phosphate acetyltransferase-acetate kinase pathway, acetyl-CoA => acetate (M00579)
